# Ubiquinone and other terpenoid-quinone biosynthesis - Prevotella sp. oral taxon 299
KEGG pathway pro00130
Organism: Prevotella sp. oral taxon 299 (Prokaryotes > Bacteria > Bacteroidota > Prevotella)
The steps and any description are KEGG's general ones. This genome's genes are matched to them by orthology.
Class: Metabolism > Metabolism of cofactors and vitamins

[Menaquinone biosynthesis, chorismate (+ polyprenyl-PP) => menaquinol (module M00116, partly present)]
1) Chorismate <=> Isochorismate (R01717, EC 5.4.4.2). Catalysed by isochorismate synthase: HMPREF0669_00106.
2) Isochorismate => 2-Succinyl-5-enolpyruvyl-6-hydroxy-3-cyclohexene-1-carboxylate. Isochorismate + 2-Oxoglutarate <=> 2-Succinyl-5-enolpyruvyl-6-hydroxy-3-cyclohexene-1-carboxylate + CO2 (R08165, EC 2.2.1.9). Catalysed by 2-succinyl-5-enolpyruvyl-6-hydroxy-3-cyclohexene-1-carboxylate synthase: HMPREF0669_00107.
3) 2-Succinyl-5-enolpyruvyl-6-hydroxy-3-cyclohexene-1-carboxylate => (1R,6R)-6-Hydroxy-2-succinylcyclohexa-2,4-diene-1-carboxylate. Reaction R08166. No gene is listed for this step.
4) (1R,6R)-6-Hydroxy-2-succinylcyclohexa-2,4-diene-1-carboxylate => 2-Succinylbenzoate. Reaction R04031. No gene is listed for this step.
5) 2-Succinylbenzoate => 2-Succinylbenzoyl-CoA. ATP + 2-Succinylbenzoate + CoA <=> AMP + Diphosphate + 2-Succinylbenzoyl-CoA (R04030, EC 6.2.1.26). Catalysed by o-succinylbenzoate---CoA ligase: HMPREF0669_00110.
6) 2-Succinylbenzoyl-CoA <=> 1,4-Dihydroxy-2-naphthoyl-CoA. 2-Succinylbenzoyl-CoA <=> 1,4-Dihydroxy-2-naphthoyl-CoA + H2O (R07263, EC 4.1.3.36). Catalysed by naphthoate synthase: HMPREF0669_00108.
7) 1,4-Dihydroxy-2-naphthoyl-CoA => 1,4-Dihydroxy-2-naphthoate. Reaction R07262. No gene is listed for this step.
8) 1,4-Dihydroxy-2-naphthoate + all-trans-Polyprenyl diphosphate => Demethylmenaquinol. all-trans-Polyprenyl diphosphate + 1,4-Dihydroxy-2-naphthoate <=> Demethylmenaquinol + Diphosphate + CO2 (R10757, EC 2.5.1.74). Catalysed by 1,4-dihydroxy-2-naphthoate polyprenyltransferase: HMPREF0669_01650.
9) Demethylmenaquinol => Menaquinol. Demethylmenaquinol + S-Adenosyl-L-methionine <=> Menaquinol + S-Adenosyl-L-homocysteine (R09736, EC 2.1.1.163). Catalysed by demethylmenaquinone methyltransferase / 2-methoxy-6-polyprenyl-1,4-benzoquinol methylase: HMPREF0669_00500.

[Further reactions]
- 2-Methoxy-6-all-trans-polyprenyl-1,4-benzoquinol => 5-Methoxy-2-methyl-3-(all-trans-polyprenyl)benzene-1,4-diol. S-Adenosyl-L-methionine + 2-Methoxy-6-all-trans-polyprenyl-1,4-benzoquinol <=> S-Adenosyl-L-homocysteine + 5-Methoxy-2-methyl-3-(all-trans-polyprenyl)benzene-1,4-diol (R09737, EC 2.1.1.201). Catalysed by demethylmenaquinone methyltransferase / 2-methoxy-6-polyprenyl-1,4-benzoquinol methylase: HMPREF0669_00500.
- 2-Polyprenyl-6-methoxy-1,4-benzoquinone + S-Adenosyl-L-methionine <=> 2-Polyprenyl-3-methyl-6-methoxy-1,4-benzoquinone + S-Adenosyl-L-homocysteine (R08774). Catalysed by demethylmenaquinone methyltransferase / 2-methoxy-6-polyprenyl-1,4-benzoquinol methylase: HMPREF0669_00500.
